Deadenylation of mRNA

Organism: Saccharomyces cerevisiae
Source: Reactome R-SCE-429947; GO: nuclear-transcribed mRNA poly(A) tail shortening (GO:0000289)

Inferred computationally, by protein orthology, from the curated human pathway; names of forms and residue numbers follow that pathway's proteins.

PMID: 17052452, 11283721, 19239894, 15475613, 18608124, 17245413, 14749774, 16141059

Part of: Deadenylation-dependent mRNA decay

Steps:

Step 1: PAN2-PAN3 complex partially deadenylates mRNA
Equation: Translatable mRNA Complex + H2O => AMP + Partially Deadenylated mRNA Complex
Compartment: cytosol
Enzyme or catalyst: PAN2-PAN3 Complex, poly(A)-specific ribonuclease activity (active unit: PAN2) (EC 3.1.13.4)
Where:
  Translatable mRNA Complex = complex of Homologues of EIF4G1, Ghost homologue of PAIP1, eIF4A, Homologues of EIF4B, Homologues of PABPC1, mature mRNA (eukaryotic, capped and polyadenylated), CDC33
  Homologues of EIF4G1 = any of TIF4631, TIF4632
  eIF4A = any of EIF4A1 (TIF1), EIF4A2 (TIF1), EIF4A3 (FAL1)
  Homologues of EIF4B = any of TIF3(1-611), NOP13
  Homologues of PABPC1 = any of PAB1, MIP6, PES4
  Partially Deadenylated mRNA Complex = complex of Homologues of EIF4G1, Ghost homologue of PAIP1, eIF4A, Homologues of EIF4B, Homologues of PABPC1, mature mRNA (eukaryotic, capped and partially deadenylated), CDC33
  PAN2-PAN3 Complex = complex of PAN2, PAN3
PMID: 16284618, 17595167, 18625844, 11283721, 14583602, 19239894, 15475613, 17245413, 14749774, 16141059

Genes (12): CDC33, FAL1, MIP6, NOP13, PAB1, PAN2, PAN3, PES4, TIF1, TIF3, TIF4631, TIF4632